Clusters of the STRING functional association network
Organism: Manihot esculenta

Isopentenyl diphosphate metabolic process, and Carotenoid metabolic process: A0A251K2J5, A0A251KDG7, A0A251KSR2, A0A2C9U7H1, A0A2C9U8K9, A0A2C9UAD9, A0A2C9UBX8, A0A2C9UC04, A0A2C9UF77, A0A2C9UGW4, A0A2C9UHY1, A0A2C9UJW7, A0A2C9UKG3, A0A2C9UME6, A0A2C9UNM6, A0A2C9UQB5, A0A2C9URD0, A0A2C9UW20, A0A2C9V147, A0A2C9V343, A0A2C9V4W6, A0A2C9V7G0, A0A2C9V8I0, A0A2C9VAV1, A0A2C9VBY7, A0A2C9VCE5, A0A2C9VD54, A0A2C9VD55, A0A2C9VEV7, A0A2C9VFF6, A0A2C9VHV5, A0A2C9VI77, A0A2C9VPK8, A0A2C9VTG7, A0A2C9VX65, A0A2C9VXR8, A0A2C9VYZ8, A0A2C9W3V5, A0A2C9W5M9, A0A2C9WA04, A0A2C9WCC7, A0A2C9WD36, A0A2C9WDY8, A0A2C9WEL9, A0A2C9WGC3, A0A2C9WN58, A0A2C9WNT1
Isopentenyl diphosphate metabolic process, and Hydroxymethylglutaryl-coenzyme A reductase: A0A251KDG7, A0A251KSR2, A0A2C9U7H1, A0A2C9UBX8, A0A2C9UF77, A0A2C9UHY1, A0A2C9UKG3, A0A2C9UME6, A0A2C9UNM6, A0A2C9UQB5, A0A2C9UW20, A0A2C9V147, A0A2C9V4W6, A0A2C9VD54, A0A2C9VFF6, A0A2C9VPK8, A0A2C9VX65, A0A2C9VYZ8, A0A2C9W3V5, A0A2C9WCC7, A0A2C9WD36, A0A2C9WDY8, A0A2C9WN58, A0A2C9WNT1
Isopentenyl diphosphate biosynthetic process, methylerythritol 4-phosphate pathway: A0A2C9U7H1, A0A2C9UBX8, A0A2C9UHY1, A0A2C9UKG3, A0A2C9UME6, A0A2C9UNM6, A0A2C9UW20, A0A2C9V147, A0A2C9VPK8, A0A2C9VYZ8, A0A2C9WCC7, A0A2C9WDY8, A0A2C9WN58
Isopentenyl diphosphate biosynthetic process, methylerythritol 4-phosphate pathway: A0A2C9UBX8, A0A2C9UME6, A0A2C9UNM6, A0A2C9VPK8, A0A2C9WDY8, A0A2C9WN58
Mixed, incl. Mitochondrial small ribosomal subunit, and Protein unfolding: A0A2C9U4A2, A0A2C9UGD8, A0A2C9UJ52, A0A2C9V0P2, A0A2C9V535, A0A2C9VD48, A0A2C9VHZ7, A0A2C9VVZ8, A0A2C9VX89, A0A2C9WEY8, A0A2C9WH41, A0A2C9WHW2
Hydroxymethylglutaryl-coenzyme A reductase, and Isopentenyl diphosphate biosynthetic process, mevalonate pathway: A0A251KDG7, A0A251KSR2, A0A2C9UF77, A0A2C9UQB5, A0A2C9V4W6, A0A2C9VD54, A0A2C9VFF6, A0A2C9VX65, A0A2C9W3V5, A0A2C9WD36, A0A2C9WNT1
Mevalonate kinase, and Mvd1, C-terminal: A0A251KDG7, A0A251KSR2, A0A2C9UF77, A0A2C9V4W6, A0A2C9VD54
Mitochondrial small ribosomal subunit, and Ribosomal protein S16: A0A2C9U4A2, A0A2C9UJ52, A0A2C9V535, A0A2C9VHZ7, A0A2C9VVZ8, A0A2C9VX89, A0A2C9WHW2
Carotenoid biosynthetic process, and VDE lipocalin domain: A0A251K2J5, A0A2C9UAD9, A0A2C9UJW7, A0A2C9URD0, A0A2C9V343, A0A2C9V8I0, A0A2C9VAV1, A0A2C9VBY7, A0A2C9VCE5, A0A2C9VD55, A0A2C9VEV7, A0A2C9VHV5, A0A2C9VI77, A0A2C9VTG7, A0A2C9VXR8, A0A2C9W5M9, A0A2C9WA04, A0A2C9WEL9, A0A2C9WGC3
Xanthophyll biosynthetic process, and VDE lipocalin domain: A0A251K2J5, A0A2C9UAD9, A0A2C9UJW7, A0A2C9URD0, A0A2C9V343, A0A2C9V8I0, A0A2C9VAV1, A0A2C9VBY7, A0A2C9VD55, A0A2C9VEV7, A0A2C9VI77, A0A2C9VTG7, A0A2C9WA04
Xanthophyll biosynthetic process, and VDE lipocalin domain: A0A2C9URD0, A0A2C9V343, A0A2C9V8I0, A0A2C9VAV1, A0A2C9VBY7, A0A2C9WA04
Trans-isoprenyl diphosphate synthases, bacterial-type, and Carotene biosynthetic process: A0A2C9VCE5, A0A2C9VHV5, A0A2C9VXR8, A0A2C9W5M9, A0A2C9WEL9, A0A2C9WGC3
Terpenoid backbone biosynthesis, and Sesquiterpenoid and triterpenoid biosynthesis: FPS1, FPS3, MANES_S100000, MANES_S073300, A0A251JKG4, A0A2C9U3D6, A0A2C9U5G8, A0A2C9U718, A0A2C9U7I7, A0A2C9U7N2, A0A2C9U8C2, A0A2C9U8V6, A0A2C9UA78, A0A2C9UAH9, A0A2C9UAV1, A0A2C9UDP3, A0A2C9UEF7, A0A2C9UEX8, A0A2C9UGP3, A0A2C9UKU7, A0A2C9UKX7, A0A2C9ULR1, A0A2C9UNS0, A0A2C9USD6, A0A2C9UU87, A0A2C9UUA6, A0A2C9UUC4, A0A2C9UVI5, A0A2C9UWL8, A0A2C9V030, A0A2C9V1R3, A0A2C9VAD2, A0A2C9VD85, A0A2C9VEA9, A0A2C9VL99, A0A2C9VNC2, A0A2C9VSV5, A0A2C9VVJ6, A0A2C9VZJ2, A0A2C9W706, A0A2C9W7T2, A0A2C9WC84, A0A2C9WD02, A0A2C9WF91, A0A2C9WFE1, A0A2C9WFN2, A0A2C9WFQ9, A0A2C9WJV3, A0A2C9WL59, A0A2C9WL75, A0A2C9WMK5, A0A2C9WNX6, A0A2C9WQ25, A0A2C9WQ96, PSY2
Terpenoid backbone biosynthesis, and Sesquiterpenoid and triterpenoid biosynthesis: FPS1, FPS3, MANES_S100000, MANES_S073300, A0A251JKG4, A0A2C9U3D6, A0A2C9U5G8, A0A2C9U7N2, A0A2C9U8C2, A0A2C9U8V6, A0A2C9UA78, A0A2C9UAV1, A0A2C9UDP3, A0A2C9UEF7, A0A2C9UEX8, A0A2C9UGP3, A0A2C9UKU7, A0A2C9UKX7, A0A2C9ULR1, A0A2C9UNS0, A0A2C9USD6, A0A2C9UU87, A0A2C9UUA6, A0A2C9UUC4, A0A2C9UVI5, A0A2C9UWL8, A0A2C9V030, A0A2C9V1R3, A0A2C9VEA9, A0A2C9VL99, A0A2C9VNC2, A0A2C9VVJ6, A0A2C9W706, A0A2C9W7T2, A0A2C9WC84, A0A2C9WF91, A0A2C9WFE1, A0A2C9WFN2, A0A2C9WFQ9, A0A2C9WJV3, A0A2C9WL59, A0A2C9WL75, A0A2C9WMK5, A0A2C9WNX6, A0A2C9WQ25, A0A2C9WQ96, PSY2
Terpenoid backbone biosynthesis, and Sesquiterpenoid and triterpenoid biosynthesis: FPS1, FPS3, MANES_S100000, MANES_S073300, A0A251JKG4, A0A2C9U3D6, A0A2C9U5G8, A0A2C9U7N2, A0A2C9U8V6, A0A2C9UA78, A0A2C9UAV1, A0A2C9UDP3, A0A2C9UEF7, A0A2C9UEX8, A0A2C9UKU7, A0A2C9UKX7, A0A2C9ULR1, A0A2C9UNS0, A0A2C9USD6, A0A2C9UU87, A0A2C9UUA6, A0A2C9UUC4, A0A2C9UWL8, A0A2C9V030, A0A2C9V1R3, A0A2C9VEA9, A0A2C9VL99, A0A2C9VNC2, A0A2C9VVJ6, A0A2C9W706, A0A2C9W7T2, A0A2C9WC84, A0A2C9WFE1, A0A2C9WFN2, A0A2C9WFQ9, A0A2C9WJV3, A0A2C9WL75, A0A2C9WMK5, A0A2C9WNX6, A0A2C9WQ25, PSY2
Mixed, incl. Polyprenyl synthetase, and IPP transferase: FPS1, FPS3, A0A251JKG4, A0A2C9UDP3, A0A2C9UEF7, A0A2C9UKU7, A0A2C9UNS0, A0A2C9USD6, A0A2C9UU87, A0A2C9UUA6, A0A2C9UUC4, A0A2C9UWL8, A0A2C9V030, A0A2C9V1R3, A0A2C9VEA9, A0A2C9VL99, A0A2C9VVJ6, A0A2C9W706, A0A2C9W7T2, A0A2C9WC84, A0A2C9WJV3, A0A2C9WMK5, A0A2C9WNX6, PSY2
Polyprenyl synthetase, and Isopentenyl-diphosphate delta-isomerase, type 1: FPS1, FPS3, A0A2C9UDP3, A0A2C9UEF7, A0A2C9UNS0, A0A2C9USD6, A0A2C9UWL8, A0A2C9V030, A0A2C9VEA9, A0A2C9VL99, A0A2C9W706, A0A2C9W7T2, A0A2C9WC84, A0A2C9WJV3, A0A2C9WMK5, PSY2
Geranyl diphosphate metabolic process, and Isopentenyl-diphosphate delta-isomerase, type 1: FPS1, A0A2C9UNS0, A0A2C9USD6, A0A2C9VEA9, A0A2C9VL99, A0A2C9WMK5
Polyprenyl synthetase, conserved site: FPS3, A0A2C9UEF7, A0A2C9UWL8, A0A2C9V030, A0A2C9WC84, PSY2
IPP transferase, and Terpene synthase, N-terminal domain: A0A251JKG4, A0A2C9UU87, A0A2C9UUA6, A0A2C9UUC4, A0A2C9V1R3
Sesquiterpenoid and triterpenoid biosynthesis, and Decaprenyl diphosphate synthase-like: MANES_S100000, MANES_S073300, A0A2C9U3D6, A0A2C9U5G8, A0A2C9U7N2, A0A2C9U8V6, A0A2C9UA78, A0A2C9UAV1, A0A2C9UEX8, A0A2C9UKX7, A0A2C9ULR1, A0A2C9VNC2, A0A2C9WFE1, A0A2C9WFN2, A0A2C9WFQ9, A0A2C9WL75
Sesquiterpenoid and triterpenoid biosynthesis, and Decaprenyl diphosphate synthase-like: MANES_S100000, MANES_S073300, A0A2C9U5G8, A0A2C9U7N2, A0A2C9U8V6, A0A2C9UA78, A0A2C9UEX8, A0A2C9UKX7, A0A2C9ULR1, A0A2C9WFE1
Synthesis of IP2, IP, and Ins in the cytosol, and Decaprenyl diphosphate synthase-like: MANES_S073300, A0A2C9U5G8, A0A2C9U7N2, A0A2C9U8V6, A0A2C9UKX7
Dolichol biosynthetic process, and Dehydrodolichyl diphosphate synthase activity: A0A2C9U8C2, A0A2C9UGP3, A0A2C9UVI5, A0A2C9WF91, A0A2C9WL59
Protein farnesylation, and Peptidase M48: A0A2C9U7I7, A0A2C9UAH9, A0A2C9VAD2, A0A2C9VSV5, A0A2C9VZJ2
Mixed, incl. ABC1 atypical kinase-like domain, and FAD-binding domain: MANES_S086900, MANES_S044700, MANES_S044600, MANES_S032800, MANES_S017400, MANES_S011700, MANES_S032700, A0A251IPV3, A0A251J9U4, COQ3, A0A2C9U9U9, A0A2C9UB33, A0A2C9UBL4, A0A2C9UBN2, A0A2C9UBQ2, A0A2C9UCQ2, A0A2C9UD22, A0A2C9UGR8, A0A2C9UKX9, A0A2C9UM47, A0A2C9UMQ2, A0A2C9URE5, COQ3-2, A0A2C9UU49, A0A2C9UWC6, A0A2C9UXM3, A0A2C9V264, A0A2C9V2H6, A0A2C9V3G3, A0A2C9VCJ9, COQ5, A0A2C9VES2, A0A2C9VES5, A0A2C9VF55, A0A2C9VI00, A0A2C9VJ60, A0A2C9VJA9, A0A2C9VKL0, A0A2C9VKY7, A0A2C9VLL5, A0A2C9VLS4, A0A2C9VLX6, A0A2C9VM53, A0A2C9VNZ3, A0A2C9VS92, A0A2C9VV40, A0A2C9VWL3, A0A2C9W362, A0A2C9W392, A0A2C9W433, A0A2C9W5J4, A0A2C9W6K5, A0A2C9W6L5, COQ6, A0A2C9WCC5, A0A2C9WHP2, A0A2C9WI69, A0A2C9WK49, A0A2C9WNT6, A0A2C9WRJ1
ABC1 atypical kinase-like domain, and Vitamin E metabolic process: A0A251IPV3, A0A251J9U4, COQ3, A0A2C9UBN2, A0A2C9UBQ2, A0A2C9UCQ2, A0A2C9UD22, A0A2C9UKX9, A0A2C9UMQ2, A0A2C9URE5, COQ3-2, A0A2C9UU49, A0A2C9UXM3, A0A2C9V264, COQ5, A0A2C9VES5, A0A2C9VF55, A0A2C9VI00, A0A2C9VLS4, A0A2C9VLX6, A0A2C9VM53, A0A2C9VS92, A0A2C9VV40, A0A2C9VWL3, A0A2C9W362, A0A2C9W392, A0A2C9W5J4, A0A2C9W6K5, A0A2C9W6L5, COQ6, A0A2C9WHP2, A0A2C9WK49, A0A2C9WNT6
ABC1 atypical kinase-like domain, and Ubiquinone biosynthesis: A0A251IPV3, A0A251J9U4, COQ3, A0A2C9UBN2, A0A2C9UBQ2, A0A2C9UMQ2, A0A2C9URE5, COQ3-2, A0A2C9UXM3, A0A2C9V264, COQ5, A0A2C9VLS4, A0A2C9VS92, A0A2C9VV40, A0A2C9W362, A0A2C9W392, A0A2C9W5J4, A0A2C9W6K5, A0A2C9W6L5, COQ6, A0A2C9WHP2, A0A2C9WK49
Ubiquinone biosynthesis, and ABC1 atypical kinase-like domain: A0A251IPV3, A0A251J9U4, COQ3, A0A2C9UMQ2, A0A2C9URE5, COQ3-2, A0A2C9UXM3, A0A2C9V264, COQ5, A0A2C9VLS4, A0A2C9VS92, A0A2C9VV40, A0A2C9W362, A0A2C9W6K5, A0A2C9W6L5, COQ6, A0A2C9WHP2
Ubiquinone biosynthesis, and ADCK2-like dom: A0A251IPV3, COQ3, A0A2C9UMQ2, A0A2C9URE5, COQ3-2, COQ5, A0A2C9VS92, A0A2C9VV40, A0A2C9W6K5, A0A2C9W6L5, COQ6, A0A2C9WHP2
Ubiquinone biosynthesis, and FAD binding domain: COQ3, A0A2C9UMQ2, COQ3-2, COQ5, A0A2C9VS92, A0A2C9W6L5, COQ6
Vitamin E metabolic process: A0A2C9UCQ2, A0A2C9UD22, A0A2C9UKX9, A0A2C9VES5, A0A2C9VF55, A0A2C9VI00, A0A2C9VLX6, A0A2C9VM53, A0A2C9VWL3, A0A2C9WNT6
SAM-binding methyltransferase MPBQ/MBSQ, and Homogentisate solanesyltransferase AtHST-like: A0A2C9UCQ2, A0A2C9VF55, A0A2C9VM53, A0A2C9VWL3, A0A2C9WNT6
Tryptophan catabolism, and Putative cyclase: MANES_S086900, MANES_S044700, MANES_S044600, MANES_S032800, MANES_S017400, MANES_S011700, MANES_S032700, A0A2C9U9U9, A0A2C9UB33, A0A2C9UBL4, A0A2C9UGR8, A0A2C9UM47, A0A2C9UWC6, A0A2C9V2H6, A0A2C9V3G3, A0A2C9VES2, A0A2C9VJ60, A0A2C9VJA9, A0A2C9VKL0, A0A2C9VLL5, A0A2C9VNZ3, A0A2C9W433, A0A2C9WCC5, A0A2C9WI69, A0A2C9WRJ1
Monooxygenase/2-heptyl-3-hydroxy-4(1H)-quinolone synthase, and Putative cyclase: MANES_S086900, MANES_S044700, MANES_S044600, MANES_S032800, MANES_S011700, MANES_S032700, A0A2C9UB33, A0A2C9UGR8, A0A2C9UM47, A0A2C9UWC6, A0A2C9V2H6, A0A2C9VJ60, A0A2C9VJA9, A0A2C9VKL0, A0A2C9VLL5, A0A2C9WCC5, A0A2C9WI69
Monooxygenase/2-heptyl-3-hydroxy-4(1H)-quinolone synthase, and Putative cyclase: MANES_S086900, MANES_S032800, MANES_S011700, MANES_S032700, A0A2C9UB33, A0A2C9UGR8, A0A2C9UM47, A0A2C9V2H6, A0A2C9VJA9, A0A2C9VKL0, A0A2C9VLL5
Tryptophan catabolism, and Putative cyclase: MANES_S032800, MANES_S032700, A0A2C9UB33, A0A2C9UGR8, A0A2C9VLL5
Fatty acid desaturase, and Nudix hydrolase 6-like: MANES_S017400, A0A2C9UBL4, A0A2C9V3G3, A0A2C9VES2, A0A2C9VNZ3, A0A2C9W433, A0A2C9WRJ1
Porphyrin and chlorophyll metabolism: A0A251KFK6, A0A251LTG2, A0A251LWK3, A0A2C9U0V4, A0A2C9U114, A0A2C9U1I8, A0A2C9U1J6, A0A2C9U532, A0A2C9U752, A0A2C9U762, A0A2C9U8L9, A0A2C9UBX0, A0A2C9UC11, A0A2C9UD58, A0A2C9UEC6, A0A2C9UGM9, A0A2C9UIM7, A0A2C9UJV0, A0A2C9ULI0, A0A2C9UQ80, A0A2C9UR71, A0A2C9URZ6, A0A2C9UXU4, A0A2C9V082, A0A2C9V270, A0A2C9V469, A0A2C9V8F8, A0A2C9V8M3, A0A2C9VCJ5, A0A2C9VDJ0, A0A2C9VM85, A0A2C9VNC3, A0A2C9VQF2, A0A2C9VRN2, A0A2C9VUB4, A0A2C9VUD0, A0A2C9VUE2, A0A2C9VUH8, A0A2C9VX40, A0A2C9VXK6, A0A2C9W104, A0A2C9W3P5, A0A2C9W4I6, A0A2C9W6E3, A0A2C9W6Q8, A0A2C9W7R3, A0A2C9W896, A0A2C9WCZ5, A0A2C9WDU6, A0A2C9WEU8, A0A2C9WGV4, A0A2C9WIL3, A0A2C9WMS8
Heme biosynthetic process, and Magnesium chelatase activity: A0A251KFK6, A0A251LWK3, A0A2C9U0V4, A0A2C9U114, A0A2C9U1I8, A0A2C9U532, A0A2C9U752, A0A2C9U762, A0A2C9U8L9, A0A2C9UGM9, A0A2C9UIM7, A0A2C9UJV0, A0A2C9ULI0, A0A2C9UQ80, A0A2C9UXU4, A0A2C9V082, A0A2C9V270, A0A2C9V8F8, A0A2C9VCJ5, A0A2C9VDJ0, A0A2C9VNC3, A0A2C9VQF2, A0A2C9VRN2, A0A2C9VUB4, A0A2C9VUH8, A0A2C9VX40, A0A2C9VXK6, A0A2C9W4I6, A0A2C9W6E3, A0A2C9W7R3, A0A2C9WDU6, A0A2C9WEU8, A0A2C9WMS8
